# Steroid hormone biosynthesis - Leucoraja erinaceus (little skate)
KEGG pathway leri00140
Organism: Leucoraja erinaceus (little skate) (Eukaryotes > Animals > other Vertebrates > Cartilaginous fishes)
Derived from the reference map by orthology, which does not show that the pathway is active here.
Class: Metabolism > Lipid metabolism

Steroid hormones derived from cholesterol are a class of biologically active compounds in vertebrates. The cholesterol side-chain cleavage enzyme CYP11A1 catalyzes conversion of cholesterol, a C27 compound, to the first C21 steroid, pregnenolone, which is converted by a bifunctional enzyme complex to the gestagen hormone, progesterone. Pregnenolone and progesterone are the starting materials for the three groups of steroids: C21 steroids of glucocorticoids and mineralocorticoids, C19 steroids of androgens, and C18 steroids of estrogens. (i) Progesterone is converted by hydroxylations at carbons 21 and 11 to corticosterone, which is further modified by hydroxylation and oxydoreduction at carbon 18 to yield aldosterone, a mineralcorticoid. Cortisol, the main glucocorticoid, is formed from 17alpha-hydroxyprogesterone with 11-deoxycortisol as an intermediate. (ii) Male hormone testosterone is formed from pregnenolone by two pathways, delta5 pathway via dehydroepiandrosterone and delta4 pathway via androstenedione. The enzyme CYP17A1 is responsible for the 17,20 lyase and 17alpha-hydroxylase activities in respective pathways. (iii) Female hormones estrone and estradiol are formed from testosterone and 4-androstene-3,17-dione by oxidative removal of the C19 methyl group and subsequent aromatization of ring A. In addition to these three groups, recent studies show that there is another group, termed neurosteroids, synthesized in the brain rather than the peripheral endocrine gland.

## Steroid hormone biosynthesis, cholesterol => pregnenolone => progesterone (module M00107, complete in this genome)
1. Cholesterol => 20alpha-Hydroxycholesterol. Cholesterol + Oxygen + 2 H+ + 2 Reduced adrenal ferredoxin <=> 20alpha-Hydroxycholesterol + H2O + 2 Oxidized adrenal ferredoxin (R01454, EC 1.14.15.6). Catalysed by cholesterol monooxygenase (side-chain-cleaving): 129713472.
2. 20alpha-Hydroxycholesterol => 20alpha,22beta-Dihydroxycholesterol. 20alpha-Hydroxycholesterol + Oxygen + 2 Reduced adrenal ferredoxin + 2 H+ <=> 20alpha,22beta-Dihydroxycholesterol + H2O + 2 Oxidized adrenal ferredoxin (R04854, EC 1.14.15.6). Catalysed by cholesterol monooxygenase (side-chain-cleaving): 129713472.
3. From the substrate of step 1: Cholesterol => 22(R)-Hydroxycholesterol. Cholesterol + Oxygen + 2 Reduced adrenal ferredoxin + 2 H+ <=> 22(R)-Hydroxycholesterol + H2O + 2 Oxidized adrenal ferredoxin (R02723, EC 1.14.15.6). Catalysed by cholesterol monooxygenase (side-chain-cleaving): 129713472.
4. 22(R)-Hydroxycholesterol => 20alpha,22beta-Dihydroxycholesterol. 22(R)-Hydroxycholesterol + Oxygen + 2 Reduced adrenal ferredoxin + 2 H+ <=> 20alpha,22beta-Dihydroxycholesterol + H2O + 2 Oxidized adrenal ferredoxin (R04855, EC 1.14.15.6). Catalysed by cholesterol monooxygenase (side-chain-cleaving): 129713472.
5. 20alpha,22beta-Dihydroxycholesterol => Pregnenolone. 20alpha,22beta-Dihydroxycholesterol + Oxygen + 2 Reduced adrenal ferredoxin + 2 H+ <=> 4-Methylpentanal + Pregnenolone + 2 H2O + 2 Oxidized adrenal ferredoxin (R03933, EC 1.14.15.6). Catalysed by cholesterol monooxygenase (side-chain-cleaving): 129713472.
6. Pregnenolone <=> Progesterone. Pregnenolone + NAD+ <=> Progesterone + NADH + H+ (R02216, EC 1.1.1.145, 5.3.3.1). Catalysed by 3beta-hydroxy-Delta5-steroid dehydrogenase / steroid Delta-isomerase: hsd3b1 (129702520).

## C19/C18-Steroid hormone biosynthesis, pregnenolone => androstenedione => estrone (module M00110, complete in this genome)
1. Pregnenolone => 17alpha-Hydroxypregnenolone. Pregnenolone + [Reduced NADPH---hemoprotein reductase] + Oxygen <=> 17alpha-Hydroxypregnenolone + [Oxidized NADPH---hemoprotein reductase] + H2O (R03783, EC 1.14.14.19). Catalysed by steroid 17alpha-monooxygenase / 17alpha-hydroxyprogesterone deacetylase: 129704116.
2. 17alpha-Hydroxypregnenolone => Dehydroepiandrosterone. 17alpha-Hydroxypregnenolone + [Reduced NADPH---hemoprotein reductase] + Oxygen <=> Dehydroepiandrosterone + Acetate + [Oxidized NADPH---hemoprotein reductase] + H2O (R08517, EC 1.14.14.32). Catalysed by steroid 17alpha-monooxygenase / 17alpha-hydroxyprogesterone deacetylase: 129704116.
3. Dehydroepiandrosterone => Androstenedione. Dehydroepiandrosterone + NAD+ <=> Androstenedione + NADH + H+ (R01837, EC 1.1.1.145, 5.3.3.1). Catalysed by 3beta-hydroxy-Delta5-steroid dehydrogenase / steroid Delta-isomerase: hsd3b1.
4. Androstenedione => 19-Hydroxyandrost-4-ene-3,17-dione. Androstenedione + [Reduced NADPH---hemoprotein reductase] + Oxygen <=> 19-Hydroxyandrost-4-ene-3,17-dione + [Oxidized NADPH---hemoprotein reductase] + H2O (R01840, EC 1.14.14.14). Catalysed by aromatase: cyp19a1a (129712588).
5. 19-Hydroxyandrost-4-ene-3,17-dione => 19-Oxoandrost-4-ene-3,17-dione. 19-Hydroxyandrost-4-ene-3,17-dione + [Reduced NADPH---hemoprotein reductase] + Oxygen <=> 19-Oxoandrost-4-ene-3,17-dione + [Oxidized NADPH---hemoprotein reductase] + 2 H2O (R04759, EC 1.14.14.14). Catalysed by aromatase: cyp19a1a.
6. 19-Oxoandrost-4-ene-3,17-dione => Estrone. 19-Oxoandrost-4-ene-3,17-dione + Oxygen + [Reduced NADPH---hemoprotein reductase] <=> Estrone + Formate + [Oxidized NADPH---hemoprotein reductase] + H2O (R02351, EC 1.14.14.14). Catalysed by aromatase: cyp19a1a.

## C19-Steroid hormone biosynthesis, pregnenolone => testosterone => dihydrotestosterone (module M00976, complete in this genome)
1. Pregnenolone => 17alpha-Hydroxypregnenolone. Reaction R03783 (129704116), as in step 1 of module M00110.
2. 17alpha-Hydroxypregnenolone => Dehydroepiandrosterone. Reaction R08517 (129704116), as in step 2 of module M00110.
3. Dehydroepiandrosterone => Androstenedione. Reaction R01837 (hsd3b1), as in step 3 of module M00110.
4. Androstenedione <=> Testosterone. Testosterone + NAD+ <=> Androstenedione + NADH + H+ (R01836, EC 1.1.1.239). Catalysed by 17beta-estradiol 17-dehydrogenase / 3alpha(17beta)-hydroxysteroid dehydrogenase (NAD+): hsd17b2 (129705386); 17beta-estradiol 17-dehydrogenase / 3alpha(17beta)-hydroxysteroid dehydrogenase (NAD+) / 3-oxoacyl-[acyl-carrier protein] reductase alpha subunit: hsd17b8 (129694466). Alternatively: Testosterone + NADP+ <=> Androstenedione + NADPH + H+ (R01838, EC 1.1.1.64). Catalysed by testosterone 17beta-dehydrogenase (NADP+): hsd17b3 (129695713).
5. Testosterone => Dihydrotestosterone. Dihydrotestosterone + NADP+ <=> Testosterone + NADPH + H+ (R02497, EC 1.3.1.22). Catalysed by 3-oxo-5-alpha-steroid 4-dehydrogenase 1: srd5a1 (129711511); 3-oxo-5-alpha-steroid 4-dehydrogenase 2: 129699474, 129699475; 3-oxo-5-alpha-steroid 4-dehydrogenase 3 / polyprenol reductase: srd5a3 (129697437).

## C19-Steroid hormone biosynthesis (androgen backdoor pathway), pregnenolone => androsterone => dihydrotestosterone (module M00977, partly present)
1. Pregnenolone => 17alpha-Hydroxypregnenolone. Reaction R03783 (129704116), as in step 1 of module M00110.
2. 17alpha-Hydroxypregnenolone <=> 17alpha-Hydroxyprogesterone. 17alpha-Hydroxypregnenolone + NAD+ <=> 17alpha-Hydroxyprogesterone + NADH + H+ (R03327, EC 1.1.1.145, 5.3.3.1). Catalysed by 3beta-hydroxy-Delta5-steroid dehydrogenase / steroid Delta-isomerase: hsd3b1.
3. 17alpha-Hydroxyprogesterone => 5alpha-Pregnan-17alpha-ol-3,20-dione. 5alpha-Pregnan-17alpha-ol-3,20-dione + NADP+ <=> 17alpha-Hydroxyprogesterone + NADPH + H+ (R13215, EC 1.3.1.22). Catalysed by 3-oxo-5-alpha-steroid 4-dehydrogenase 1: srd5a1.
4. 5alpha-Pregnan-17alpha-ol-3,20-dione => 5alpha-Pregnane-3alpha,17alpha-diol-20-one. Reaction R13216 or R13217. No gene is listed for this step.
5. 5alpha-Pregnane-3alpha,17alpha-diol-20-one => Androsterone. 5alpha-Pregnane-3alpha,17alpha-diol-20-one + [Reduced NADPH---hemoprotein reductase] + Oxygen <=> Androsterone + Acetate + [Oxidized NADPH---hemoprotein reductase] + H2O (R13218, EC 1.14.14.32). Catalysed by steroid 17alpha-monooxygenase / 17alpha-hydroxyprogesterone deacetylase: 129704116.
6. Androsterone => Androstan-3alpha,17beta-diol. Androsterone + NADPH + H+ <=> Androstan-3alpha,17beta-diol + NADP+ (R13219, EC 1.1.1.64). Catalysed by testosterone 17beta-dehydrogenase (NADP+): hsd17b3.
7. Androstan-3alpha,17beta-diol => Dihydrotestosterone. Reaction R04330 or R08963. No gene is listed for this step.

## C21-Steroid hormone biosynthesis, progesterone => cortisol/cortisone (module M00109, partly present)
1. Progesterone => 17alpha-Hydroxyprogesterone. Progesterone + [Reduced NADPH---hemoprotein reductase] + Oxygen <=> 17alpha-Hydroxyprogesterone + [Oxidized NADPH---hemoprotein reductase] + H2O (R02211, EC 1.14.14.19). Catalysed by steroid 17alpha-monooxygenase / 17alpha-hydroxyprogesterone deacetylase: 129704116.
2. 17alpha-Hydroxyprogesterone => 11-Deoxycortisol. 17alpha-Hydroxyprogesterone + [Reduced NADPH---hemoprotein reductase] + Oxygen <=> 11-Deoxycortisol + [Oxidized NADPH---hemoprotein reductase] + H2O (R03326, EC 1.14.14.16). Catalysed by steroid 21-monooxygenase: 129715729.
3. 11-Deoxycortisol => Cortisol. Reaction R02843. No gene is listed for this step.
4. Cortisol => Cortisone. Cortisol + NAD+ <=> Cortisone + NADH + H+ (R02834, EC 1.1.1.-). Catalysed by corticosteroid 11-beta-dehydrogenase isozyme 2: hsd11b2 (129705101), 129705103. Alternatively: Cortisol + NADP+ <=> Cortisone + NADPH + H+ (R02836, EC 1.1.1.146). Catalysed by corticosteroid 11-beta-dehydrogenase isozyme 1: hsd11b1la (129711367).

## Further reactions
Progesterone => 11-Deoxycorticosterone. Progesterone + [Reduced NADPH---hemoprotein reductase] + Oxygen <=> 11-Deoxycorticosterone + [Oxidized NADPH---hemoprotein reductase] + H2O (R02213, EC 1.14.14.16). Catalysed by steroid 21-monooxygenase: 129715729.
Pregnenolone => 21-Hydroxypregnenolone. Pregnenolone + [Reduced NADPH---hemoprotein reductase] + Oxygen <=> 21-Hydroxypregnenolone + [Oxidized NADPH---hemoprotein reductase] + H2O (R03784, EC 1.14.14.16). Catalysed by steroid 21-monooxygenase: 129715729.
21-Hydroxypregnenolone => 11-Deoxycorticosterone. 21-Hydroxypregnenolone + NAD+ <=> 11-Deoxycorticosterone + NADH + H+ (R04163, EC 1.1.1.145, 5.3.3.1). Catalysed by 3beta-hydroxy-Delta5-steroid dehydrogenase / steroid Delta-isomerase: hsd3b1.
11-Deoxycorticosterone => 5alpha-Dihydrodeoxycorticosterone. 11-Deoxycorticosterone + NADPH + H+ <=> 5alpha-Dihydrodeoxycorticosterone + NADP+ (R08954, EC 1.3.1.22). Catalysed by 3-oxo-5-alpha-steroid 4-dehydrogenase 1: srd5a1; 3-oxo-5-alpha-steroid 4-dehydrogenase 2: 129699474, 129699475; 3-oxo-5-alpha-steroid 4-dehydrogenase 3 / polyprenol reductase: srd5a3.
Pregnenolone => 3beta-Hydroxypregn-5-en-20-one sulfate. Pregnenolone + Sulfate <=> 3beta-Hydroxypregn-5-en-20-one sulfate + H2O (R08942, EC 3.1.6.2). Catalysed by steryl-sulfatase: sts (129714994).
Pregnenolone => 7alpha-Hydroxypregnenolone. Pregnenolone + NADPH + H+ + Oxygen <=> 7alpha-Hydroxypregnenolone + NADP+ + H2O (R08943, EC 1.14.14.29). Catalysed by 25/26-hydroxycholesterol 7alpha-hydroxylase: cyp7b1 (129696256).
Pregnenolone => 3beta-Hydroxypregn-5-en-20-one sulfate. Pregnenolone + 3'-Phosphoadenylyl sulfate <=> 3beta-Hydroxypregn-5-en-20-one sulfate + Adenosine 3',5'-bisphosphate (R08978, EC 2.8.2.2). Catalysed by alcohol sulfotransferase: 129693780, 129708472.
17alpha-Hydroxypregnenolone => 17alpha,21-Dihydroxypregnenolone. 17alpha-Hydroxypregnenolone + [Reduced NADPH---hemoprotein reductase] + Oxygen <=> 17alpha,21-Dihydroxypregnenolone + [Oxidized NADPH---hemoprotein reductase] + H2O (R04675, EC 1.14.14.16). Catalysed by steroid 21-monooxygenase: 129715729.
17alpha,21-Dihydroxypregnenolone => 11-Deoxycortisol. 11-Deoxycortisol + H+ + NADH <=> 17alpha,21-Dihydroxypregnenolone + NAD+ (R04849, EC 1.1.1.145, 5.3.3.1). Catalysed by 3beta-hydroxy-Delta5-steroid dehydrogenase / steroid Delta-isomerase: hsd3b1.
11beta,17alpha,21-Trihydroxypregnenolone => Cortisol. Cortisol + H+ + NADH <=> 11beta,17alpha,21-Trihydroxypregnenolone + NAD+ (R02840, EC 1.1.1.145, 5.3.3.1). Catalysed by 3beta-hydroxy-Delta5-steroid dehydrogenase / steroid Delta-isomerase: hsd3b1.
Cortisol => Dihydrocortisol. Dihydrocortisol + NADP+ <=> Cortisol + NADPH + H+ (R02841, EC 1.3.1.3). Catalysed by 3-oxo-5-beta-steroid 4-dehydrogenase: 129706257, 129706259.
11beta-Hydroxyandrost-4-ene-3,17-dione => Adrenosterone. 11beta-Hydroxyandrost-4-ene-3,17-dione + NADP+ <=> Adrenosterone + NADPH + H+ (R04758, EC 1.1.1.146). Catalysed by corticosteroid 11-beta-dehydrogenase isozyme 1: hsd11b1la.
11beta-Hydroxyandrost-4-ene-3,17-dione => 11beta,17beta-Dihydroxy-4-androsten-3-one. 11beta,17beta-Dihydroxy-4-androsten-3-one + NAD+ <=> 11beta-Hydroxyandrost-4-ene-3,17-dione + NADH + H+ (R08945, EC 1.1.1.62). Catalysed by 17beta-estradiol 17-dehydrogenase / very-long-chain 3-oxoacyl-CoA reductase: hsd17b12a (129705676), hsd20b2 (129694236); 17beta-estradiol 17-dehydrogenase / 3alpha(17beta)-hydroxysteroid dehydrogenase (NAD+): hsd17b2; 17beta-estradiol 17-dehydrogenase / 3alpha(17beta)-hydroxysteroid dehydrogenase (NAD+) / 3-oxoacyl-[acyl-carrier protein] reductase alpha subunit: hsd17b8; 17beta-estradiol 17-dehydrogenase / 3beta-hydroxysteroid 3-dehydrogenase: hsd17b7 (129701205).
11beta-Hydroxyandrost-4-ene-3,17-dione => 11beta,17beta-Dihydroxy-4-androsten-3-one. 11beta,17beta-Dihydroxy-4-androsten-3-one + NADP+ <=> 11beta-Hydroxyandrost-4-ene-3,17-dione + NADPH + H+ (R08980, EC 1.1.1.62). Catalysed by 17beta-estradiol 17-dehydrogenase / very-long-chain 3-oxoacyl-CoA reductase: hsd17b12a, hsd20b2; 17beta-estradiol 17-dehydrogenase / 3alpha(17beta)-hydroxysteroid dehydrogenase (NAD+): hsd17b2; 17beta-estradiol 17-dehydrogenase / 3alpha(17beta)-hydroxysteroid dehydrogenase (NAD+) / 3-oxoacyl-[acyl-carrier protein] reductase alpha subunit: hsd17b8; 17beta-estradiol 17-dehydrogenase / 3beta-hydroxysteroid 3-dehydrogenase: hsd17b7.
21-Deoxycortisol => Cortisol. 21-Deoxycortisol + [Reduced NADPH---hemoprotein reductase] + Oxygen <=> Cortisol + [Oxidized NADPH---hemoprotein reductase] + H2O (R02838, EC 1.14.14.16). Catalysed by steroid 21-monooxygenase: 129715729.
21-Deoxycortisol => 11beta-Hydroxyandrost-4-ene-3,17-dione. 21-Deoxycortisol + [Reduced NADPH---hemoprotein reductase] + Oxygen <=> 11beta-Hydroxyandrost-4-ene-3,17-dione + Acetate + [Oxidized NADPH---hemoprotein reductase] + H2O (R13460, EC 1.14.14.32). Catalysed by steroid 17alpha-monooxygenase / 17alpha-hydroxyprogesterone deacetylase: 129704116.
17alpha-Hydroxyprogesterone => Androstenedione. 17alpha-Hydroxyprogesterone + [Reduced NADPH---hemoprotein reductase] + Oxygen <=> Androstenedione + Acetate + [Oxidized NADPH---hemoprotein reductase] + H2O (R08518, EC 1.14.14.32). Catalysed by steroid 17alpha-monooxygenase / 17alpha-hydroxyprogesterone deacetylase: 129704116.
Androstenedione => 5beta-Androstane-3,17-dione. 5beta-Androstane-3,17-dione + NADP+ <=> H+ + NADPH + Androstenedione (R01835, EC 1.3.1.3). Catalysed by 3-oxo-5-beta-steroid 4-dehydrogenase: 129706257, 129706259.
Etiocholanolone => Etiocholan-3alpha-ol-17-one 3-glucuronide. Etiocholanolone + UDP-glucuronate <=> Etiocholan-3alpha-ol-17-one 3-glucuronide + UDP (R04352, EC 2.4.1.17). Catalysed by glucuronosyltransferase: 129705278, 129705279, 129705280, 129695342, 129698935, 129698936, 129698937, 129712786, 129712787, 129712788, 129712789, 129712791, 129712792, 129712795, 129712796, 129712797, 129712799, 129712800, 129712802, 129712803, 129712804, 129712805, 129712806.
Androstenedione => 5alpha-Androstane-3,17-dione. 5alpha-Androstane-3,17-dione + NADP+ <=> Androstenedione + NADPH + H+ (R10242, EC 1.3.1.22). Catalysed by 3-oxo-5-alpha-steroid 4-dehydrogenase 1: srd5a1; 3-oxo-5-alpha-steroid 4-dehydrogenase 2: 129699474, 129699475; 3-oxo-5-alpha-steroid 4-dehydrogenase 3 / polyprenol reductase: srd5a3.
Androsterone => Androsterone glucuronide. Androsterone + UDP-glucuronate <=> Androsterone glucuronide + UDP (R02478, EC 2.4.1.17). Catalysed by glucuronosyltransferase: 129705278, 129705279, 129705280, 129695342, 129698935, 129698936, 129698937, 129712786, 129712787, 129712788, 129712789, 129712791, 129712792, 129712795, 129712796, 129712797, 129712799, 129712800, 129712802, 129712803, 129712804, 129712805, 129712806.
5alpha-Androstane-3,17-dione => Dihydrotestosterone. 5alpha-Androstane-3,17-dione + NADPH + H+ <=> Dihydrotestosterone + NADP+ (R13220, EC 1.1.1.64). Catalysed by testosterone 17beta-dehydrogenase (NADP+): hsd17b3.
Cholesterol => Cholesterol sulfate. Cholesterol + Sulfate <=> Cholesterol sulfate + H2O (R08941, EC 3.1.6.2). Catalysed by steryl-sulfatase: sts.
Cholesterol => Cholesterol sulfate. Cholesterol + 3'-Phosphoadenylyl sulfate <=> Cholesterol sulfate + Adenosine 3',5'-bisphosphate (R08977, EC 2.8.2.2). Catalysed by alcohol sulfotransferase: 129693780, 129708472.
20alpha-Hydroxycholesterol => 17alpha,20alpha-Dihydroxycholesterol. 20alpha-Hydroxycholesterol + [Reduced NADPH---hemoprotein reductase] + Oxygen <=> 17alpha,20alpha-Dihydroxycholesterol + [Oxidized NADPH---hemoprotein reductase] + H2O (R04853, EC 1.14.14.19). Catalysed by steroid 17alpha-monooxygenase / 17alpha-hydroxyprogesterone deacetylase: 129704116.
17alpha,20alpha-Dihydroxycholesterol => 4-Methylpentanal + 17alpha-Hydroxypregnenolone. 17alpha,20alpha-Dihydroxycholesterol + 2 Oxygen + 4 H+ + 4 Reduced adrenal ferredoxin <=> 17alpha-Hydroxypregnenolone + 4-Methylpentanal + 3 H2O + 4 Oxidized adrenal ferredoxin (R04676, EC 1.14.15.6). Catalysed by cholesterol monooxygenase (side-chain-cleaving): 129713472.
Progesterone => 5alpha-Pregnane-3,20-dione. 5alpha-Pregnane-3,20-dione + NADP+ <=> Progesterone + NADPH + H+ (R02208, EC 1.3.1.22). Catalysed by 3-oxo-5-alpha-steroid 4-dehydrogenase 1: srd5a1; 3-oxo-5-alpha-steroid 4-dehydrogenase 2: 129699474, 129699475; 3-oxo-5-alpha-steroid 4-dehydrogenase 3 / polyprenol reductase: srd5a3.
Allopregnanolone => 5alpha-Pregnane-3alpha,17alpha-diol-20-one. Allopregnanolone + [Reduced NADPH---hemoprotein reductase] + Oxygen <=> 5alpha-Pregnane-3alpha,17alpha-diol-20-one + [Oxidized NADPH---hemoprotein reductase] + H2O (R13213, EC 1.14.14.19). Catalysed by steroid 17alpha-monooxygenase / 17alpha-hydroxyprogesterone deacetylase: 129704116.
5alpha-Pregnane-3,20-dione => 5alpha-Pregnan-17alpha-ol-3,20-dione. 5alpha-Pregnane-3,20-dione + [Reduced NADPH---hemoprotein reductase] + Oxygen <=> 5alpha-Pregnan-17alpha-ol-3,20-dione + [Oxidized NADPH---hemoprotein reductase] + H2O (R13212, EC 1.14.14.19). Catalysed by steroid 17alpha-monooxygenase / 17alpha-hydroxyprogesterone deacetylase: 129704116.
Progesterone <=> 5beta-Pregnane-3,20-dione. 5beta-Pregnane-3,20-dione + Acceptor <=> Progesterone + Reduced acceptor (R02215, EC 1.3.99.6). Catalysed by 3-oxo-5-beta-steroid 4-dehydrogenase: 129706257, 129706259.
11beta-Hydroxyprogesterone => Corticosterone. 11beta-Hydroxyprogesterone + [Reduced NADPH---hemoprotein reductase] + Oxygen <=> Corticosterone + [Oxidized NADPH---hemoprotein reductase] + H2O (R03849, EC 1.14.14.16). Catalysed by steroid 21-monooxygenase: 129715729.
Corticosterone => 11-Dehydrocorticosterone. Corticosterone + NAD+ <=> 11-Dehydrocorticosterone + NADH + H+ (R03847, EC 1.1.1.-). Catalysed by corticosteroid 11-beta-dehydrogenase isozyme 2: hsd11b2, 129705103.
Corticosterone => 11-Dehydrocorticosterone. Corticosterone + NADP+ <=> 11-Dehydrocorticosterone + NADPH + H+ (R03848, EC 1.1.1.146). Catalysed by corticosteroid 11-beta-dehydrogenase isozyme 1: hsd11b1la.
11beta-Hydroxyprogesterone => 21-Deoxycortisol. 21-Deoxycortisol + [Oxidized NADPH---hemoprotein reductase] + H2O <=> 11beta-Hydroxyprogesterone + [Reduced NADPH---hemoprotein reductase] + Oxygen (R04852, EC 1.14.14.19). Catalysed by steroid 17alpha-monooxygenase / 17alpha-hydroxyprogesterone deacetylase: 129704116.
Progesterone => 5beta-Pregnane-3,20-dione. Progesterone + NADPH + H+ <=> 5beta-Pregnane-3,20-dione + NADP+ (R02219, EC 1.3.1.3). Catalysed by 3-oxo-5-beta-steroid 4-dehydrogenase: 129706257, 129706259.
Dehydroepiandrosterone => Dehydroepiandrosterone sulfate. 3'-Phosphoadenylyl sulfate + Dehydroepiandrosterone <=> Adenosine 3',5'-bisphosphate + Dehydroepiandrosterone sulfate (R03405, EC 2.8.2.2). Catalysed by alcohol sulfotransferase: 129693780, 129708472.
Dehydroepiandrosterone sulfate => Dehydroepiandrosterone. Dehydroepiandrosterone sulfate + H2O <=> Dehydroepiandrosterone + Sulfate (R03404, EC 3.1.6.2). Catalysed by steryl-sulfatase: sts.
Androstenediol => Testosterone. Testosterone + H+ + NADH <=> Androstenediol + NAD+ (R02499, EC 1.1.1.145, 5.3.3.1). Catalysed by 3beta-hydroxy-Delta5-steroid dehydrogenase / steroid Delta-isomerase: hsd3b1.
Testosterone => 5beta-Dihydrotestosterone. 5beta-Dihydrotestosterone + NADP+ <=> Testosterone + NADPH + H+ (R02498, EC 1.3.1.3). Catalysed by 3-oxo-5-beta-steroid 4-dehydrogenase: 129706257, 129706259.
Testosterone => 19-Hydroxytestosterone. Testosterone + [Reduced NADPH---hemoprotein reductase] + Oxygen <=> 19-Hydroxytestosterone + [Oxidized NADPH---hemoprotein reductase] + H2O (R02501, EC 1.14.14.14). Catalysed by aromatase: cyp19a1a.
19-Hydroxytestosterone => 19-Oxotestosterone. 19-Hydroxytestosterone + [Reduced NADPH---hemoprotein reductase] + Oxygen <=> 19-Oxotestosterone + [Oxidized NADPH---hemoprotein reductase] + 2 H2O (R04761, EC 1.14.14.14). Catalysed by aromatase: cyp19a1a.
19-Oxotestosterone => Estradiol-17beta. 19-Oxotestosterone + Oxygen + [Reduced NADPH---hemoprotein reductase] <=> Estradiol-17beta + Formate + [Oxidized NADPH---hemoprotein reductase] + H2O (R03087, EC 1.14.14.14). Catalysed by aromatase: cyp19a1a.
Estradiol-17beta <=> Estrone. Estradiol-17beta + NAD+ <=> Estrone + NADH + H+ (R02352, EC 1.1.1.62). Catalysed by 17beta-estradiol 17-dehydrogenase / very-long-chain 3-oxoacyl-CoA reductase: hsd17b12a, hsd20b2; 17beta-estradiol 17-dehydrogenase / 3alpha(17beta)-hydroxysteroid dehydrogenase (NAD+): hsd17b2; 17beta-estradiol 17-dehydrogenase / 3alpha(17beta)-hydroxysteroid dehydrogenase (NAD+) / 3-oxoacyl-[acyl-carrier protein] reductase alpha subunit: hsd17b8; 17beta-estradiol 17-dehydrogenase / 3beta-hydroxysteroid 3-dehydrogenase: hsd17b7.
2-Hydroxyestrone => 2-Methoxyestrone. 2-Hydroxyestrone + S-Adenosyl-L-methionine <=> 2-Methoxyestrone + S-Adenosyl-L-homocysteine (R04762, EC 2.1.1.6). Catalysed by catechol O-methyltransferase: tomt (129694773), 129709229, 129693725.
2-Methoxyestrone => 2-Methoxyestrone 3-glucuronide. 2-Methoxyestrone + UDP-glucuronate <=> 2-Methoxyestrone 3-glucuronide + UDP (R04353, EC 2.4.1.17). Catalysed by glucuronosyltransferase: 129705278, 129705279, 129705280, 129695342, 129698935, 129698936, 129698937, 129712786, 129712787, 129712788, 129712789, 129712791, 129712792, 129712795, 129712796, 129712797, 129712799, 129712800, 129712802, 129712803, 129712804, 129712805, 129712806.
Estrone => 16alpha-Hydroxyestrone. Estrone + H+ + Oxygen + NADPH <=> 16alpha-Hydroxyestrone + NADP+ + H2O (R02356, EC 1.14.14.1). Catalysed by cytochrome P450 family 3 subfamily A: 129713715, 129706648, 129706649.
Estrone => Estrone glucuronide. Estrone + UDP-glucuronate <=> Estrone glucuronide + UDP (R02358, EC 2.4.1.17). Catalysed by glucuronosyltransferase: 129705278, 129705279, 129705280, 129695342, 129698935, 129698936, 129698937, 129712786, 129712787, 129712788, 129712789, 129712791, 129712792, 129712795, 129712796, 129712797, 129712799, 129712800, 129712802, 129712803, 129712804, 129712805, 129712806.
Estradiol-17beta <=> Estrone. Estradiol-17beta + NADP+ <=> Estrone + NADPH + H+ (R02353, EC 1.1.1.62). Catalysed by 17beta-estradiol 17-dehydrogenase / very-long-chain 3-oxoacyl-CoA reductase: hsd17b12a, hsd20b2; 17beta-estradiol 17-dehydrogenase / 3alpha(17beta)-hydroxysteroid dehydrogenase (NAD+): hsd17b2; 17beta-estradiol 17-dehydrogenase / 3alpha(17beta)-hydroxysteroid dehydrogenase (NAD+) / 3-oxoacyl-[acyl-carrier protein] reductase alpha subunit: hsd17b8; 17beta-estradiol 17-dehydrogenase / 3beta-hydroxysteroid 3-dehydrogenase: hsd17b7.
Estradiol-17beta => 2-Hydroxyestradiol. Estradiol-17beta + H+ + Oxygen + NADH <=> 2-Hydroxyestradiol + NAD+ + H2O (R03088, EC 1.14.14.1). Catalysed by cytochrome P450 family 1 subfamily B1: cyp1b1 (129697626).
2-Hydroxyestradiol => 2-Methoxy-17beta-estradiol. 2-Hydroxyestradiol + S-Adenosyl-L-methionine <=> 2-Methoxy-17beta-estradiol + S-Adenosyl-L-homocysteine (R04764, EC 2.1.1.6). Catalysed by catechol O-methyltransferase: tomt, 129709229, 129693725.
2-Methoxy-17beta-estradiol => 2-Methoxy-estradiol-17beta 3-glucuronide. 2-Methoxy-17beta-estradiol + UDP-glucuronate <=> 2-Methoxy-estradiol-17beta 3-glucuronide + UDP (R04354, EC 2.4.1.17). Catalysed by glucuronosyltransferase: 129705278, 129705279, 129705280, 129695342, 129698935, 129698936, 129698937, 129712786, 129712787, 129712788, 129712789, 129712791, 129712792, 129712795, 129712796, 129712797, 129712799, 129712800, 129712802, 129712803, 129712804, 129712805, 129712806.
Estriol <=> 16alpha-Hydroxyestrone. Estriol + NAD+ <=> 16alpha-Hydroxyestrone + NADH + H+ (R04681, EC 1.1.1.62). Catalysed by 17beta-estradiol 17-dehydrogenase / very-long-chain 3-oxoacyl-CoA reductase: hsd17b12a, hsd20b2; 17beta-estradiol 17-dehydrogenase / 3alpha(17beta)-hydroxysteroid dehydrogenase (NAD+): hsd17b2; 17beta-estradiol 17-dehydrogenase / 3alpha(17beta)-hydroxysteroid dehydrogenase (NAD+) / 3-oxoacyl-[acyl-carrier protein] reductase alpha subunit: hsd17b8; 17beta-estradiol 17-dehydrogenase / 3beta-hydroxysteroid 3-dehydrogenase: hsd17b7.
Estriol <=> 16alpha-Hydroxyestrone. Estriol + NADP+ <=> 16alpha-Hydroxyestrone + NADPH + H+ (R04682, EC 1.1.1.62). Catalysed by 17beta-estradiol 17-dehydrogenase / very-long-chain 3-oxoacyl-CoA reductase: hsd17b12a, hsd20b2; 17beta-estradiol 17-dehydrogenase / 3alpha(17beta)-hydroxysteroid dehydrogenase (NAD+): hsd17b2; 17beta-estradiol 17-dehydrogenase / 3alpha(17beta)-hydroxysteroid dehydrogenase (NAD+) / 3-oxoacyl-[acyl-carrier protein] reductase alpha subunit: hsd17b8; 17beta-estradiol 17-dehydrogenase / 3beta-hydroxysteroid 3-dehydrogenase: hsd17b7.
Estriol => 16-Glucuronide-estriol. UDP-glucuronate + Estriol <=> UDP + 16-Glucuronide-estriol (R04683, EC 2.4.1.17). Catalysed by glucuronosyltransferase: 129705278, 129705279, 129705280, 129695342, 129698935, 129698936, 129698937, 129712786, 129712787, 129712788, 129712789, 129712791, 129712792, 129712795, 129712796, 129712797, 129712799, 129712800, 129712802, 129712803, 129712804, 129712805, 129712806.
Estradiol-17beta => 2-Hydroxyestradiol. Estradiol-17beta + H+ + Oxygen + NADPH <=> 2-Hydroxyestradiol + NADP+ + H2O (R03090, EC 1.14.14.1). Catalysed by cytochrome P450 family 1 subfamily B1: cyp1b1.
Estradiol-17beta => Estradiol-17beta 3-glucuronide. Estradiol-17beta + UDP-glucuronate <=> Estradiol-17beta 3-glucuronide + UDP (R03091, EC 2.4.1.17). Catalysed by glucuronosyltransferase: 129705278, 129705279, 129705280, 129695342, 129698935, 129698936, 129698937, 129712786, 129712787, 129712788, 129712789, 129712791, 129712792, 129712795, 129712796, 129712797, 129712799, 129712800, 129712802, 129712803, 129712804, 129712805, 129712806.
Testosterone => Testosterone glucuronide. Testosterone + UDP-glucuronate <=> Testosterone glucuronide + UDP (R02502, EC 2.4.1.17). Catalysed by glucuronosyltransferase: 129705278, 129705279, 129705280, 129695342, 129698935, 129698936, 129698937, 129712786, 129712787, 129712788, 129712789, 129712791, 129712792, 129712795, 129712796, 129712797, 129712799, 129712800, 129712802, 129712803, 129712804, 129712805, 129712806.
Dehydroepiandrosterone <=> 16alpha-Hydroxydehydroepiandrosterone. Dehydroepiandrosterone + H+ + Oxygen + NADPH <=> 16alpha-Hydroxydehydroepiandrosterone + NADP+ + H2O (R03408, EC 1.14.14.1). Catalysed by cytochrome P450 family 2 subfamily C: 129714142, 129714143; cytochrome P450 family 2 subfamily D: 129710461, 129710710, 129710711, 129710712, 129694571; cytochrome P450 family 3 subfamily A: 129713715, 129706648, 129706649.
16alpha-Hydroxydehydroepiandrosterone => 16alpha-Hydroxyandrost-4-ene-3,17-dione. 16alpha-Hydroxyandrost-4-ene-3,17-dione + H+ + NADH <=> 16alpha-Hydroxydehydroepiandrosterone + NAD+ (R04678, EC 1.1.1.145, 5.3.3.1). Catalysed by 3beta-hydroxy-Delta5-steroid dehydrogenase / steroid Delta-isomerase: hsd3b1.
Dehydroepiandrosterone => 7alpha-Hydroxydehydroepiandrosterone. Dehydroepiandrosterone + Oxygen + [Reduced NADPH---hemoprotein reductase] <=> 7alpha-Hydroxydehydroepiandrosterone + [Oxidized NADPH---hemoprotein reductase] + H2O (R08961, EC 1.14.14.23). Catalysed by cholesterol 7alpha-monooxygenase: 129696273.
Aldosterone => 11beta,21-Dihydroxy-3,20-oxo-5beta-pregnan-18-al. 11beta,21-Dihydroxy-3,20-oxo-5beta-pregnan-18-al + NADP+ <=> Aldosterone + NADPH + H+ (R03713, EC 1.3.1.3). Catalysed by 3-oxo-5-beta-steroid 4-dehydrogenase: 129706257, 129706259.
Cortisone => 17alpha,21-Dihydroxy-5beta-pregnane-3,11,20-trione. 17alpha,21-Dihydroxy-5beta-pregnane-3,11,20-trione + NADP+ <=> Cortisone + NADPH + H+ (R02893, EC 1.3.1.3). Catalysed by 3-oxo-5-beta-steroid 4-dehydrogenase: 129706257, 129706259.
Tetrahydrocorticosterone => 3alpha,21-Dihydroxy-5beta-pregnane-11,20-dione. Tetrahydrocorticosterone + NADP+ <=> 3alpha,21-Dihydroxy-5beta-pregnane-11,20-dione + NADPH + H+ (R04840, EC 1.1.1.146). Catalysed by corticosteroid 11-beta-dehydrogenase isozyme 1: hsd11b1la.

## Other genes on the map
dhrs11a (129710819): dehydrogenase/reductase SDR family member 11a isoform X1 [K22970; EC 1.1.1.62, 1.1.1.270]

## Compounds on the reference map, across all species
Cholesterol; Androstenedione; Progesterone; Estrone; Androsterone; Testosterone; 5alpha-Androstane-3,17-dione; Cortisol; Cortisone; Estradiol-17beta; 18-Hydroxycorticosterone; 17alpha-Hydroxyprogesterone; Dehydroepiandrosterone; Aldosterone; Pregnenolone; Corticosterone; 4-Methylpentanal; Estradiol-17alpha; Estrone 3-sulfate; 11-Deoxycorticosterone; 5alpha-Pregnane-3,20-dione; 11alpha-Hydroxyprogesterone; 5beta-Androstane-3,17-dione; Androstan-3alpha,17beta-diol; Dihydrotestosterone; 6beta-Hydroxy-17beta-estradiol; 20alpha-Hydroxy-4-pregnen-3-one; Androstenediol; Etiocholanolone; 17alpha,20alpha-Dihydroxypregn-4-en-3-one; Dehydroepiandrosterone sulfate; Testololactone; 17alpha-Hydroxypregnenolone; 16alpha-Hydroxydehydroepiandrosterone; 16alpha-Hydroxyandrost-4-ene-3,17-dione; Estriol; 11beta-Hydroxyandrost-4-ene-3,17-dione; Adrenosterone; 19-Hydroxyandrost-4-ene-3,17-dione; 7alpha-Hydroxytestosterone; 5beta-Dihydrotestosterone; 19-Hydroxytestosterone; 19-Oxotestosterone; 7alpha-Hydroxyandrost-4-ene-3,17-dione; 19-Oxoandrost-4-ene-3,17-dione; 2-Hydroxyestrone; 2-Methoxyestrone; 16alpha-Hydroxyestrone; 2-Hydroxyestradiol; 2-Methoxy-17beta-estradiol; 17alpha,21-Dihydroxy-5beta-pregnane-3,11,20-trione; Tetrahydrocortisone; Dihydrocortisol; Urocortisol; 11beta,21-Dihydroxy-3,20-oxo-5beta-pregnan-18-al; 3alpha,11beta,21-Trihydroxy-20-oxo-5beta-pregnan-18-al; 11beta,21-Dihydroxy-5beta-pregnane-3,20-dione; Tetrahydrocorticosterone; 21-Hydroxy-5beta-pregnane-3,11,20-trione; 3alpha,21-Dihydroxy-5beta-pregnane-11,20-dione; 5beta-Pregnane-3,20-dione; Pregnanolone; Cortolone; Cortol; 3alpha,20alpha,21-Trihydroxy-5beta-pregnan-11-one; Pregnanediol; 21-Hydroxypregnenolone; 17alpha,21-Dihydroxypregnenolone; 11-Deoxycortisol; 11beta,17alpha,21-Trihydroxypregnenolone; 11-Dehydrocorticosterone; 21-Deoxycortisol; 11beta-Hydroxyprogesterone; 17alpha,20alpha-Dihydroxycholesterol; 20alpha-Hydroxycholesterol; 20alpha,22beta-Dihydroxycholesterol; 22(R)-Hydroxycholesterol; Estradiol-17beta 3-glucuronide; 16-Glucuronide-estriol; Estradiol-17beta 3-sulfate; 2-Methoxyestrone 3-sulfate; 2-Methoxyestradiol-17beta 3-sulfate; 2-Methoxy-estradiol-17beta 3-glucuronide; 2-Methoxyestrone 3-glucuronide; Estrone glucuronide; Testosterone glucuronide; Androsterone glucuronide; Etiocholan-3alpha-ol-17-one 3-glucuronide; Allopregnanolone; Allotetrahydrodeoxycorticosterone; 7alpha-Hydroxypregnenolone; Aldosterone hemiacetal; 5alpha-Dihydrodeoxycorticosterone; 5alpha-Pregnan-20alpha-ol-3-one; 5alpha-Pregnane-3alpha,20alpha-diol; Cholesterol sulfate; 3beta-Hydroxypregn-5-en-20-one sulfate; 7alpha-Hydroxydehydroepiandrosterone; 11beta,17beta-Dihydroxy-4-androsten-3-one; 5alpha-Pregnan-17alpha-ol-3,20-dione; 5alpha-Pregnane-3alpha,17alpha-diol-20-one

## Modules complete in this genome
Steroid hormone biosynthesis, cholesterol => pregnenolone => progesterone (M00107)
C19/C18-Steroid hormone biosynthesis, pregnenolone => androstenedione => estrone (M00110)
C19-Steroid hormone biosynthesis, pregnenolone => testosterone => dihydrotestosterone (M00976)

## Related pathways
Steroid biosynthesis
